Organism: Colobus angolensis palliatus. Proteins placed by automatic annotation (unreviewed entries).

Sub-pathway: protein N(6)-(lipoyl)lysine from lipoate
Step 2 of 2: lipoyl amidotransferase (EC 2.3.1.200). Genes: ENSCANG00000017984.1 (A0A2K5HLK7)
  N(6)-[(R)-lipoyl]-L-lysyl-[glycine-cleavage complex H protein] + L-lysyl-[lipoyl-carrier protein] = L-lysyl-[glycine-cleavage complex H protein] + N(6)-[(R)-lipoyl]-L-lysyl-[lipoyl-carrier protein] [RHEA:16413]
  (R)-lipoyl-5'-AMP + L-lysyl-[lipoyl-carrier protein] = N(6)-[(R)-lipoyl]-L-lysyl-[lipoyl-carrier protein] + AMP + 2 H(+) [RHEA:20473]

Pathway: protein lipoylation via exogenous pathway (protein modification) in Colobus angolensis palliatus.
